RNA biosynthesis > transcriptional regulation > bZIP  transcription factor superfamily > TGA transcription factor activity > transcription factor (TGA)
Punica granatum, MapMan bin assignment (PLAZA 5.0)

Identifier: 15.5.4.4.1
Parent bin: RNA biosynthesis > transcriptional regulation > bZIP  transcription factor superfamily > TGA transcription factor activity

Genes assigned to this bin (10):
PGR004G1178, PGR004G2402, PGR031G1245, PGR031G3265, PGR042G2759, PGR102G0463, PGR102G0891, PGR119G0823, PGR119G2427, PGR142G0816
